Alanine, aspartate and glutamate metabolism in Tepidimonas charontis
Subsystem of Tepidimonas_charontis (FreilichLab/Supplementary_methanogenesis), a genome-scale metabolic model of Tepidimonas charontis. It holds 18 reactions and 17 genes.
The model file names no subsystems; reactions are grouped by the subsystem or pathway that their identifiers have in BiGG, VMH, KEGG or MetaCyc, so a group may be only a fragment of its pathway.

- 2 H2O + 1-Pyrroline-5-carboxylate + NAD ⇌ H+ + L-Glutamate + NADH in the cytosol_0. S 1 pyrroline 5 carboxylate NAD plus oxidoreductase (EC 1.5.1.12), encoded by fig_6666666_941700_peg_2459.
- NADP + 2 L-Glutamate ⇌ L-Glutamine + H+ + NADPH + 2-Oxoglutarate in the cytosol_0. L-Glutamate:NADP+ oxidoreductase (transaminating) (EC 1.4.1.13), encoded by fig_6666666_941700_peg_343 and fig_6666666_941700_peg_344.
- L-Alanine + 2-Oxoglutarate ⇌ L-Glutamate + Pyruvate in the cytosol_0. Reaction Added from: gene association: original name:L-Alanine:2-oxoglutarate aminotransferase added from:Alicycliphilus_SEED_model (EC 2.6.1.2), no gene assigned.
- L-Aspartate + 2-Oxoglutarate ⇌ Oxaloacetate + L-Glutamate in the cytosol_0. L-Aspartate:2-oxoglutarate aminotransferase (EC 2.6.1.1), encoded by fig_6666666_941700_peg_1544 or fig_6666666_941700_peg_441 or fig_6666666_941700_peg_135.
- ATP + L-Glutamate + NH3 → L-Glutamine + H+ + Phosphate + ADP in the cytosol_0. L-Glutamate:ammonia ligase (ADP-forming) (EC 6.3.1.2), encoded by fig_6666666_941700_peg_1229.
- L-Glutamine + H2O → L-Glutamate + NH3 in the cytosol_0. L-Glutamine amidohydrolase (EC 3.5.1.2, 3.5.1.38, 6.3.5.4), encoded by fig_6666666_941700_peg_51.
- H2O + NADP + L-Glutamate ⇌ H+ + NADPH + NH3 + 2-Oxoglutarate in the cytosol_0. L-Glutamate:NADP+ oxidoreductase (deaminating) (EC 1.4.1.3, 1.4.1.4), encoded by fig_6666666_941700_peg_1748.
- H2O + NAD + L-Glutamate ⇌ H+ + NH3 + 2-Oxoglutarate + NADH in the cytosol_0. L-Glutamate:NAD+ oxidoreductase (deaminating) (EC 1.4.1.2, 1.4.1.3, 1.4.1.4), encoded by fig_6666666_941700_peg_1748.
- GABA + 2-Oxoglutarate ⇌ L-Glutamate + 4-Oxobutanoate in the cytosol_0. 4-Aminobutanoate:2-oxoglutarate aminotransferase (EC 2.6.1.19), encoded by fig_6666666_941700_peg_1067.
- H+ + L-Glutamate → GABA + CO2 in the cytosol_0. L glutamate 1 carboxy lyase 4 aminobutanoate forming (EC 4.1.1.15), encoded by fig_6666666_941700_peg_2587.
- L-Glutamine + D-fructose-6-phosphate ⇌ D-Glucosamine phosphate + L-Glutamate in the cytosol_0. L glutamine D fructose 6 phosphate isomerase deaminating (EC 2.6.1.16), encoded by fig_6666666_941700_peg_1561.
- H2O + NADP + 4-Oxobutanoate → 2 H+ + Succinate + NADPH in the cytosol_0. Succinate-semialdehyde:NADP+ oxidoreductase (EC 1.2.1.16, 1.2.1.79), encoded by fig_6666666_941700_peg_8.
- H2O + NAD + 4-Oxobutanoate → 2 H+ + Succinate + NADH in the cytosol_0. Succinate-semialdehyde:NAD+ oxidoreductase (EC 1.2.1.16, 1.2.1.24), encoded by fig_6666666_941700_peg_8.
- L-Aspartate + H2O + O2 → Oxaloacetate + NH3 + H2O2 in the cytosol_0. L-Aspartic acid:oxygen oxidoreductase (deaminating) (EC 1.4.3.16, 1.4.3.2), encoded by fig_6666666_941700_peg_1120.
- ATP + L-Aspartate + NH3 → PPi + AMP + L-Asparagine in the cytosol_0. L-Aspartate:ammonia ligase (AMP-forming) (EC 6.3.1.1, 6.3.5.4), no gene assigned.
- ATP + L-Aspartate + Citrulline ⇌ L-Argininosuccinate + PPi + AMP in the cytosol_0. L-Citrulline:L-aspartate ligase (AMP-forming) (EC 6.3.4.5), encoded by fig_6666666_941700_peg_1454.
- L-Argininosuccinate ⇌ Fumarate + L-Arginine in the cytosol_0. 2 Nomega L argininosuccinate arginine lyase fumarate forming (EC 4.3.2.1), encoded by fig_6666666_941700_peg_1239.
- 2 ATP + CO2 + H2O + NH3 ⇌ 2 H+ + Carbamoylphosphate + Phosphate + 2 ADP in the cytosol_0. Carbon dioxide ammonia ligase ADP forming carbamate phosphorylating (EC 6.3.4.16, 6.3.4.16-), encoded by fig_6666666_941700_peg_177.